Organism: Cajanus cajan
Source: PlantRegMap
Method: promoter motif matches that lie in conserved elements or pass the FunTFBS conservation filter

Targets with a functional binding site (FunTFBS) (30):
C.cajan_03145 C.cajan_39176 C.cajan_11003 C.cajan_27194 C.cajan_06778 C.cajan_24068 C.cajan_24592 C.cajan_17069 C.cajan_11439 C.cajan_03255 C.cajan_25205 C.cajan_24732 C.cajan_28821 C.cajan_17068 C.cajan_13596 C.cajan_14467 C.cajan_14324 C.cajan_01359 C.cajan_25091 C.cajan_15555 C.cajan_26837 C.cajan_12716 C.cajan_24211 C.cajan_03735 C.cajan_30457
C.cajan_07523 C.cajan_11947 C.cajan_13577 C.cajan_00447 C.cajan_18397

Targets with a motif in a conserved element (81):
C.cajan_12250, C.cajan_20995, C.cajan_04004, C.cajan_25867, C.cajan_06510, C.cajan_04843, C.cajan_19605, C.cajan_08930, C.cajan_47924, C.cajan_01876, C.cajan_39817, C.cajan_43350, C.cajan_03758, C.cajan_21096, C.cajan_12790, C.cajan_08651, C.cajan_29362, C.cajan_23237, C.cajan_25021, C.cajan_10287, C.cajan_32453, C.cajan_08420, C.cajan_01306, C.cajan_43345, C.cajan_19361,
C.cajan_31915, C.cajan_37579, C.cajan_36313, C.cajan_13150, C.cajan_14577, C.cajan_28088, C.cajan_10893, C.cajan_15370, C.cajan_44558, C.cajan_17894, C.cajan_01217, C.cajan_35108, C.cajan_16326, C.cajan_43205, C.cajan_03604, C.cajan_12924, C.cajan_03658, C.cajan_47693, C.cajan_45738, C.cajan_07611, C.cajan_09157, C.cajan_23815, C.cajan_37310, C.cajan_29645, C.cajan_12307,
C.cajan_29408, C.cajan_10683, C.cajan_17946, C.cajan_21248, C.cajan_16122, C.cajan_33985, C.cajan_21513, C.cajan_37330, C.cajan_43368, C.cajan_21175, C.cajan_29912, C.cajan_39695, C.cajan_00568, C.cajan_28955, C.cajan_29531, C.cajan_44520, C.cajan_10288, C.cajan_15756, C.cajan_06506, C.cajan_42478, C.cajan_25880, C.cajan_05500, C.cajan_37675, C.cajan_24694, C.cajan_07220,
C.cajan_14248, C.cajan_28063, C.cajan_16945, C.cajan_25541, C.cajan_24883, C.cajan_07163

Regulon: C.cajan_25681 targets
